Path2Models BMID000000140817: Ubiquinone and other terpenoid-quinone biosynthesis
Organism: Pseudomonas brassicacearum (strain NFM421)
24 reactions and 19 genes.
The model assigns no subsystems; reactions are grouped by the KEGG pathway of their KEGG reaction, so a group may be only a fragment of its pathway. Arrows are two-way because the pipeline did not curate directions.

1. S-adenosyl-L-methionine:3-(all-trans-octaprenyl)benzene-1,2-diol 2-O-methyltransferase, EC 2.1.1.222, 2.1.1.64
   H(+) + 2-methoxy-6-(all-trans-octaprenyl)phenol + S-adenosyl-L-homocysteine <-> S-adenosyl-L-methionine + 3-(all-trans-octaprenyl)benzene-1,2-diol  (intracellular)
   Genes: PSEBR_a1545

2. R04987, EC 1.14.13.-
   3-(all-trans-octaprenyl)benzene-1,2-diol + H2O + NADP(+) <-> H(+) + 2-octaprenylphenol + dioxygen + NADPH  (intracellular)
   Genes: PSEBR_a401

3. 3-octaprenyl-4-hydroxybenzoate carboxy-lyase, EC 4.1.1.-
   H(+) + 4-hydroxy-3-octaprenylbenzoate <-> CO(2) + 2-octaprenylphenol  (intracellular)
   Genes: PSEBR_a4978 or PSEBR_a5446

4. 4-hydroxy-3-polyprenylbenzoate carboxy-lyase, EC 4.1.1.-
   H(+) + 4-Hydroxy-3-polyprenylbenzoate <-> CO(2) + 2-Polyprenylphenol  (intracellular)
   Genes: PSEBR_a4978 or PSEBR_a5446

5. 2-polyprenylphenol,NADPH:oxygen oxidoreductase (6-hydroxylating)
   H2O + NADP(+) + 2-Polyprenyl-6-hydroxyphenol <-> H(+) + dioxygen + 2-Polyprenylphenol + NADPH  (intracellular)
   Genes: PSEBR_a401

6. 4-Hydroxyphenylpyruvate:oxygen oxidoreductase (hydroxylating,decarboxylating), EC 1.13.11.27
   CO(2) + homogentisate <-> 3-(4-hydroxyphenyl)pyruvate + dioxygen  (intracellular)
   Genes: PSEBR_a3406 or PSEBR_a4910

7. L-tyrosine:2-oxoglutarate aminotransferase, EC 2.6.1.1, 2.6.1.5, 2.6.1.57, 2.6.1.9
   2-oxoglutarate + L-tyrosine zwitterion <-> 3-(4-hydroxyphenyl)pyruvate + L-glutamate  (intracellular)
   Genes: PSEBR_a1551 or PSEBR_a861 or PSEBR_a1448 or PSEBR_a3878

8. R08775, EC 1.14.13.-
   H2O + NADP(+) + 2-Polyprenyl-3-methyl-5-hydroxy-6-methoxy-1,4-benzoquinone <-> H(+) + dioxygen + NADPH + 2-Polyprenyl-3-methyl-6-methoxy-1,4-benzoquinone  (intracellular)
   Genes: PSEBR_a5113

9. R08774, EC 2.1.1.201
   S-adenosyl-L-homocysteine + 2-Polyprenyl-3-methyl-6-methoxy-1,4-benzoquinone <-> S-adenosyl-L-methionine + 2-Polyprenyl-6-methoxy-1,4-benzoquinone  (intracellular)
   Genes: PSEBR_a403

10. R08773, EC 1.14.13.-
   H2O + 2-Polyprenyl-6-methoxy-1,4-benzoquinone <-> dioxygen + 2-Polyprenyl-6-methoxyphenol  (intracellular)
   Genes: PSEBR_a5431

11. S-adenosyl-L-methionine:3-polyprenylcatechol 1-O-methyltransferase, EC 2.1.1.222
   H(+) + S-adenosyl-L-homocysteine + 2-Polyprenyl-6-methoxyphenol <-> S-adenosyl-L-methionine + 2-Polyprenyl-6-hydroxyphenol  (intracellular)
   Genes: PSEBR_a1545

12. R08781, EC 2.1.1.114, 2.1.1.64
   S-adenosyl-L-homocysteine + Ubiquinone <-> S-adenosyl-L-methionine + 2-Polyprenyl-3-methyl-5-hydroxy-6-methoxy-1,4-benzoquinone  (intracellular)
   Genes: PSEBR_a1545

13. R05614, EC 2.1.1.64
   H(+) + S-adenosyl-L-homocysteine + Ubiquinone-8 <-> S-adenosyl-L-methionine + 5-hydroxy-6-methoxy-3-methyl-2-octaprenyl-1,4-benzoquinone  (intracellular)
   Genes: PSEBR_a1545

14. R06859, EC 2.1.1.163
   H(+) + Phylloquinone + S-adenosyl-L-homocysteine <-> S-adenosyl-L-methionine + demethylphylloquinone  (intracellular)
   Genes: PSEBR_a403

15. S-adenosyl-L-methione:demethylmenaquinone methyltransferase, EC 2.1.1.163
   H(+) + S-adenosyl-L-homocysteine + Menaquinone <-> S-adenosyl-L-methionine + 2-Demethylmenaquinone  (intracellular)
   Genes: PSEBR_a403

16. methyltransferase, EC 2.1.1.163, 2.1.1.201
   H(+) + S-adenosyl-L-homocysteine + 2-Octaprenyl-3-methyl-6-methoxy-1,4-benzoquinone <-> S-adenosyl-L-methionine + 6-methoxy-2-octaprenyl-1,4-benzoquinone  (intracellular)
   Genes: PSEBR_a403

17. R04989, EC 1.14.13.-
   2-methoxy-6-(all-trans-octaprenyl)phenol + dioxygen + NADPH <-> 6-methoxy-2-octaprenyl-1,4-benzoquinone + H2O + NADP(+)  (intracellular)
   Genes: PSEBR_a5431

18. R04984, EC 1.14.13.-
   H(+) + H2O + NADP(+) + 2-Hexaprenyl-3-methyl-5-hydroxy-6-methoxy-1,4-benzoquinone <-> H(+) + dioxygen + NADPH + 2-Hexaprenyl-3-methyl-6-methoxy-1,4-benzoquinone  (intracellular)
   Genes: PSEBR_a5113

19. 4-Hydroxybenzoyl-CoA hydrolase, EC 3.1.2.23
   H2O + 4-hydroxybenzoyl-CoA(4-) <-> H(+) + CoA + 4-hydroxybenzoate  (intracellular)
   Genes: PSEBR_a4439

20. chorismate pyruvate-lyase (4-hydroxybenzoate-forming), EC 4.1.3.40
   4-hydroxybenzoate + pyruvate <-> chorismate(2-)  (intracellular)
   Genes: PSEBR_a131

21. Polyisopentenylpyrolinate:4-hydroxybenzoate nonaprenyltransferase, EC 2.5.1.-, 2.5.1.39
   H(+) + diphosphate(3-) + 4-Hydroxy-3-polyprenylbenzoate <-> 4-hydroxybenzoate + all-trans-Polyprenyl diphosphate  (intracellular)
   Genes: PSEBR_a130 or PSEBR_a2475

22. all-trans-octaprenyl-diphosphate:4-hydroxybenzoate 3-octaprenyltransferase, EC 2.5.1.-, 2.5.1.39
   4-hydroxybenzoate + all-trans-Octaprenyl diphosphate <-> diphosphate(3-) + 4-hydroxy-3-octaprenylbenzoate  (intracellular)
   Genes: PSEBR_a130 or PSEBR_a2475

23. NADH:menaquinone oxidoreductase, EC 1.6.5.2
   H(+) + NADH(2-) + Menaquinone <-> NAD(+) + Menaquinol  (intracellular)
   Genes: PSEBR_a2968 or PSEBR_a3458

24. NADH:phylloquinone oxidoreductase, EC 1.6.5.2
   H(+) + NADH(2-) + Phylloquinone <-> phyllohydroquinone + NAD(+)  (intracellular)
   Genes: PSEBR_a2968 or PSEBR_a3458